Protein biosynthesis > ribosome biogenesis > large ribosomal subunit (LSU) > LSU processome > pre-60S ribosomal subunit nuclear assembly > regulatory GTPase (NOG1)
Salvia bowleyana, MapMan bin assignment (PLAZA 5.0)

Identifier: 17.1.2.2.1.14
Parent bin: Protein biosynthesis > ribosome biogenesis > large ribosomal subunit (LSU) > LSU processome > pre-60S ribosomal subunit nuclear assembly

Genes assigned to this bin (2):
- SalBow2G0269
- SalBow2G2645
